Pyruvate fermentation in Syntrophomonas wolfei subsp. wolfei str. Goettingen G311

Class: Fermentation. Proteins placed by automatic annotation (unreviewed entries).

Sub-pathway: formate from pyruvate
Step 1 of 1: formate C-acetyltransferase (EC 2.3.1.54). Genes: Swol_1048 (Q0AY44)
  formate + acetyl-CoA = pyruvate + CoA [RHEA:11844]
